# Cellular respiration > tricarboxylic acid cycle > 2-oxoglutarate dehydrogenase complex > component E2

Organism: Aquilegia oxysepala
Source: MapMan bin assignment (PLAZA 5.0)

Genes assigned to this bin (3):
- Aqoxy144s006
- Aqoxy2G01463
- Aqoxy3G00551

Identifier: 2.3.4.2
Parent bin: Cellular respiration > tricarboxylic acid cycle > 2-oxoglutarate dehydrogenase complex
